One subsystem of EMBL GEMs Mycobacterium brumae, a genome-scale metabolic model of Mycobacterium brumae: 5 reactions and 3 genes.
The model file names no subsystems; reactions are grouped by the subsystem or pathway that their identifiers have in BiGG, VMH, KEGG or MetaCyc, so a group may be only a fragment of its pathway.

- D-Alanyl-D-alanine + H2O => 2 D-Alanine in the cytosol. D-alanine-D-alanine dipeptidase (EC 3.4.13.22), encoded by WP_090587510.1 or WP_090588885.1.
- H2O + Two disacharide linked murein units, tetrapeptide corsslinked tetrapeptide (A2pm->D-ala) (middle of chain) => Two linked disacharide tetrapeptide murein units (uncrosslinked, middle of chain) in the periplasm. Murein D,D-endopeptidase (murein4px4p) (periplasm), encoded by WP_090589585.1.
- Two linked disacharide tetrapeptide and tripeptide murein units (uncrosslinked, middle of chain) => N-Acetyl-D-glucosamine(anhydrous)N-Acetylmuramyl-tripeptide + N-Acetyl-D-glucosamine(anhydrous)N-Acetylmuramyl-tetrapeptide in the periplasm. Murein lytic transglycosylase (murein4p3p) (periplasm), no gene assigned.
- N-Acetyl-D-glucosamine(anhydrous)N-Acetylmuramyl-tripeptide + H2O => L-alanine-D-glutamate-meso-2,6-diaminoheptanedioate + N-Acetyl-D-glucosamine(anhydrous)N-Acetylmuramic acid in the periplasm. N-Acetyl-D-glucosamine(anhydrous)N-Acetylmuramyl-tripeptide amidase (periplasm), no gene assigned.
- N-Acetyl-D-glucosamine(anhydrous)N-Acetylmuramyl-tetrapeptide + H2O => L-alanine-D-glutamate-meso-2,6-diaminoheptanedioate-D-alanine + N-Acetyl-D-glucosamine(anhydrous)N-Acetylmuramic acid in the periplasm. N-Acetyl-D-glucosamine(anhydrous)N-Acetylmuramyl-tetrapeptide amidase (periplasm), no gene assigned.

Subsystem: Murein Recycling